Pentose phosphate pathway in Serinus canaria

Class: Carbohydrate degradation. Proteins placed by automatic annotation (unreviewed entries).

Sub-pathway: D-glyceraldehyde 3-phosphate and beta-D-fructose 6-phosphate from D-ribose 5-phosphate and D-xylulose 5-phosphate (non-oxidative stage)
Step 2 of 3: transaldolase (EC 2.2.1.2). Genes: TALDO1 (A0A8C9N6M0)
  D-sedoheptulose 7-phosphate + D-glyceraldehyde 3-phosphate = D-erythrose 4-phosphate + beta-D-fructose 6-phosphate [RHEA:17053]

Sub-pathway: D-ribulose 5-phosphate from D-glucose 6-phosphate (oxidative stage)
Step 1 of 3: glucose-6-phosphate dehydrogenase (NADP(+)) (EC 1.1.1.49); glucose-6-phosphate dehydrogenase [NAD(P)(+)] (EC 1.1.1.363). Genes: G6PD (A0A8C9MLQ8)
  D-glucose 6-phosphate + NADP(+) = 6-phospho-D-glucono-1,5-lactone + NADPH + H(+) [RHEA:15841]
Step 3 of 3: phosphogluconate dehydrogenase (NADP(+)-dependent, decarboxylating) (EC 1.1.1.44). Genes: PGD (A0A8C9NXZ4)
  6-phospho-D-gluconate + NADP(+) = D-ribulose 5-phosphate + CO2 + NADPH [RHEA:10116]

Not placed at a step:
Other members. Genes: RPIA (A0A8C9NQ39), H6PD (A0A8C9NYG5)
